Solute transport > carrier-mediated transport > DMT superfamily > NST-TPT group > nucleotide sugar transporter (URGT/UXT)
Arabidopsis thaliana, MapMan bin assignment (MapMan store resource 532)

Identifier: 24.2.1.1.3
Parent bin: Solute transport > carrier-mediated transport > DMT superfamily > NST-TPT group

Genes assigned to this bin (9):
AT1G06890, AT1G21070, AT1G34020, AT1G76670, AT2G28315, AT2G30460, AT4G09810, AT5G42420, NST-K1
